Organism: Acer truncatum
Source: MapMan bin assignment (PLAZA 5.0)

Genes assigned to this bin (1):
- Atru.chr3.497

MapMan bin: External stimuli response > symbiont > symbiosis signalling pathway > LysM receptor kinase (NFR1/LYK3)
Identifier: 26.10.1.1
Parent bin: External stimuli response > symbiont > symbiosis signalling pathway
